Hypericibacter-adhaerens (paromita98/RECONSTRUCTION-OF-GENOME-SCALE-METABOLIC-MODEL): NAD salvage pathway V (PNC V cycle)
Organism: Hypericibacter adhaerens
7 reactions and 2 genes.

reaction | equation | compartment | EC | gene rule | PMID
rxn00105_c0: ATP:nicotinamide-nucleotide adenylyltransferase | ATP + Nicotinamide ribonucleotide <-> PPi + NAD | cytosol | 2.7.7.18 | - | -
rxn00938_c0: Nicotinamide amidohydrolase | H2O + Nicotinamide -> NH3 + Niacin | cytosol | 3.5.1.19 | - | -
rxn01265_c0: Nicotinate D-ribonucleotide:diphosphate phosphoribosyltransferase | PRPP + Niacin -> PPi + Nicotinate ribonucleotide | cytosol | 6.3.4.21, 2.4.2.11 | NZ_CP042582_1_993233_991929 | -
rxn02155_c0: ATP:nicotinamide-nucleotide adenylyltransferase | ATP + Nicotinate ribonucleotide <-> PPi + Deamido-NAD | cytosol | 2.7.7.18 | - | -
rxn00138_c0: deamido-NAD+:ammonia ligase (AMP-forming) | NH3 + ATP + Deamido-NAD -> PPi + 2 H+ + NAD + AMP | cytosol | 6.3.5.1 | NZ_CP042582_1_994997_993294 | -
rxn00190_c0: Deamido-NAD+:L-glutamine amido-ligase (AMP-forming) | H2O + ATP + L-Glutamine + Deamido-NAD -> PPi + 2 H+ + NAD + L-Glutamate + AMP | cytosol | 6.3.5.1 | NZ_CP042582_1_994997_993294 | -
rxn08981_c0: nicotinic acid mononucleotide pyrophosphorylase | H2O + ATP + PRPP + Niacin -> PPi + Phosphate + H+ + ADP + Nicotinate ribonucleotide | cytosol | 6.3.4.21, 2.4.2.11 | NZ_CP042582_1_993233_991929 | -

Genes: NZ_CP042582_1_994997_993294, NZ_CP042582_1_993233_991929